EMBL GEMs Corynebacterium pollutisoli VDS: Threonine and Lysine Metabolism
Organism: Corynebacterium pollutisoli VDS
12 reactions and 15 genes.
The model file names no subsystems; reactions are grouped by the subsystem or pathway that their identifiers have in BiGG, VMH, KEGG or MetaCyc, so a group may be only a fragment of its pathway.

1. Aspartate kinase, EC 2.7.2.4
   L-Aspartate + ATP ⇌ 4-Phospho-L-aspartate + ADP  (cytosol)
   Genes: WP_085548912.1

2. Aspartate-semialdehyde dehydrogenase, EC 1.2.1.11
   L-Aspartate 4-semialdehyde + Nicotinamide adenine dinucleotide phosphate + Phosphate ⇌ 4-Phospho-L-aspartate + H+ + Nicotinamide adenine dinucleotide phosphate - reduced  (cytosol)
   Genes: WP_085548911.1

3. Homoserine dehydrogenase (NADPH), EC 1.1.1.3
   L-Homoserine + Nicotinamide adenine dinucleotide phosphate ⇌ L-Aspartate 4-semialdehyde + H+ + Nicotinamide adenine dinucleotide phosphate - reduced  (cytosol)
   Genes: WP_085549833.1

4. Dihydrodipicolinate synthase
   L-Aspartate 4-semialdehyde + Pyruvate → 2,3-Dihydrodipicolinate + H+ + 2 H2O  (cytosol)
   Genes: WP_085548831.1

5. Dihydrodipicolinate reductase (NADPH), EC 1.3.1.26
   2,3-Dihydrodipicolinate + H+ + Nicotinamide adenine dinucleotide phosphate - reduced → Nicotinamide adenine dinucleotide phosphate + 2,3,4,5-Tetrahydrodipicolinate  (cytosol)
   Genes: WP_085548715.1

6. Tetrahydrodipicolinate succinylase, EC 2.3.1.117
   H2O + Succinyl-CoA + 2,3,4,5-Tetrahydrodipicolinate → Coenzyme A + N-Succinyl-2-L-amino-6-oxoheptanedioate  (cytosol)
   Genes: WP_085550538.1

7. Succinyldiaminopimelate transaminase, EC 2.6.1.17
   2-Oxoglutarate + N-Succinyl-LL-2,6-diaminoheptanedioate ⇌ L-Glutamate + N-Succinyl-2-L-amino-6-oxoheptanedioate  (cytosol)
   Genes: WP_085550164.1 or WP_085550184.1

8. Homoserine kinase, EC 2.7.1.39
   ATP + L-Homoserine → ADP + H+ + O-Phospho-L-homoserine  (cytosol)
   Genes: WP_085549832.1

9. Threonine synthase, EC 4.2.3.1
   H2O + O-Phospho-L-homoserine → Phosphate + L-Threonine  (cytosol)
   Genes: WP_085548813.1

10. Succinyl-diaminopimelate desuccinylase, EC 3.5.1.18
   H2O + N-Succinyl-LL-2,6-diaminoheptanedioate → LL-2,6-Diaminoheptanedioate + Succinate  (cytosol)
   Genes: WP_085549319.1 or WP_085550583.1

11. Diaminopimelate epimerase, EC 5.1.1.7
   LL-2,6-Diaminoheptanedioate ⇌ Meso-2,6-Diaminoheptanedioate  (cytosol)
   Genes: WP_085548834.1

12. Diaminopimelate decarboxylase, EC 4.1.1.20
   Meso-2,6-Diaminoheptanedioate + H+ → CO2 + L-Lysine  (cytosol)
   Genes: WP_085549726.1 or WP_085549835.1